Pathway: Pyrimidine metabolism - Arabidopsis thaliana (thale cress)
KEGG pathway ath00240
Organism: Arabidopsis thaliana (thale cress) (Eukaryotes > Plants > Eudicots > Mustard family)
Class: Metabolism > Nucleotide metabolism

## Pyrimidine degradation, uracil => beta-alanine, thymine => 3-aminoisobutanoate (module M00046, complete in this genome)
Step 1: Uracil <=> 5,6-Dihydrouracil. 5,6-Dihydrouracil + NADP+ <=> Uracil + NADPH + H+ (R00978, EC 1.3.1.2). Catalysed by dihydropyrimidine dehydrogenase (NADP+): PYD1 (AT3G17810).
Step 2: 5,6-Dihydrouracil <=> 3-Ureidopropionate. 5,6-Dihydrouracil + H2O <=> 3-Ureidopropionate (R02269, EC 3.5.2.2). Catalysed by dihydropyrimidinase: PYD2 (AT5G12200).
Step 3: 3-Ureidopropionate => beta-Alanine. 3-Ureidopropionate + H2O <=> beta-Alanine + CO2 + Ammonia (R00905, EC 3.5.1.6). Catalysed by beta-ureidopropionase: BETA-UP (AT5G64370).
Step 4: New starting compound: Thymine <=> (R)-5,6-Dihydrothymine. (R)-5,6-Dihydrothymine + NADP+ <=> Thymine + NADPH + H+ (R01415, EC 1.3.1.2). Catalysed by dihydropyrimidine dehydrogenase (NADP+): PYD1.
Step 5: (R)-5,6-Dihydrothymine <=> (R)-3-Ureidoisobutyrate. (R)-5,6-Dihydrothymine + H2O <=> (R)-3-Ureidoisobutyrate (R03055, EC 3.5.2.2). Catalysed by dihydropyrimidinase: PYD2.
Step 6: (R)-3-Ureidoisobutyrate => (R)-3-Amino-2-methylpropanoate. (R)-3-Ureidoisobutyrate + H2O <=> (R)-3-Amino-2-methylpropanoate + CO2 + Ammonia (R04666, EC 3.5.1.6). Catalysed by beta-ureidopropionase: BETA-UP.

## Pyrimidine deoxyribonucleotide biosynthesis, UDP => dTTP (module M00938, complete in this genome)
Step 1: UDP => dUDP. dUDP + Thioredoxin disulfide + H2O <=> Thioredoxin + UDP (R02018, EC 1.17.4.1). Catalysed by ribonucleoside-diphosphate reductase subunit M1: RNR1 (AT2G21790); ribonucleoside-diphosphate reductase subunit M2: RNR2A (AT3G23580), TSO2 (AT3G27060).
Step 2: dUDP <=> dUTP. ATP + dUDP <=> ADP + dUTP (R02331, EC 2.7.4.6). Catalysed by nucleoside-diphosphate kinase: NDPK1 (AT4G09320), NDPK3 (AT4G11010), AT4G23900, NDPK2 (AT5G63310).
Step 3: dUTP => dUMP. dUTP + H2O <=> dUMP + Diphosphate (R02100, EC 3.6.1.23). Catalysed by dUTP diphosphatase: DUT1 (AT3G46940).
Step 4: dUMP => dTMP. dUMP + 5,10-Methylenetetrahydrofolate <=> Dihydrofolate + dTMP (R02101, EC 2.1.1.45). Catalysed by dihydrofolate reductase / thymidylate synthase: THY-1 (AT2G16370), AT2G21550, THY-2 (AT4G34570).
Step 5: dTMP => dTDP. ATP + dTMP <=> ADP + dTDP (R02094, EC 2.7.4.9). Catalysed by dTMP kinase: ZEU1 (AT5G59440).
Step 6: dTDP <=> dTTP. ATP + dTDP <=> ADP + dTTP (R02093, EC 2.7.4.6). Catalysed by nucleoside-diphosphate kinase: NDPK1, NDPK3, AT4G23900, NDPK2.

## Pyrimidine ribonucleotide biosynthesis, UMP => UDP/UTP,CDP/CTP (module M00052, complete in this genome)
Step 1: UMP <=> UDP. ATP + UMP <=> ADP + UDP (R00158, EC 2.7.4.14, 2.7.4.22). Catalysed by uridylate kinase: AT3G18680; UMP-CMP kinase: AT3G60180, AT4G25280, PYR6 (AT5G26667).
Step 2: UDP <=> UTP. ATP + UDP <=> ADP + UTP (R00156, EC 2.7.4.6). Catalysed by nucleoside-diphosphate kinase: NDPK1, NDPK3, AT4G23900, NDPK2.
Step 3: UTP => CTP. ATP + UTP + Ammonia <=> ADP + Orthophosphate + CTP (R00571, EC 6.3.4.2). Catalysed by CTP synthase: AT1G30820, AT2G34890, emb2742 (AT3G12670), AT4G02120, AT4G20320. Alternatively: ATP + UTP + L-Glutamine + H2O <=> ADP + Orthophosphate + CTP + L-Glutamate (R00573, EC 6.3.4.2). Catalysed by CTP synthase: AT1G30820, AT2G34890, emb2742, AT4G02120, AT4G20320.
Step 4: CTP <=> CDP. ATP + CDP <=> ADP + CTP (R00570, EC 2.7.4.6). Catalysed by nucleoside-diphosphate kinase: NDPK1, NDPK3, AT4G23900, NDPK2.

## Deoxyribonucleotide biosynthesis, ADP/GDP/CDP/UDP => dATP/dGTP/dCTP/dUTP (module M00053, complete in this genome)
Step 1: ADP => dADP. dADP + Thioredoxin disulfide + H2O <=> Thioredoxin + ADP (R02017, EC 1.17.4.1). Catalysed by ribonucleoside-diphosphate reductase subunit M1: RNR1; ribonucleoside-diphosphate reductase subunit M2: RNR2A, TSO2.
Step 2: dADP => dATP. ATP + dADP <=> ADP + dATP (R01137, EC 2.7.4.6). Catalysed by nucleoside-diphosphate kinase: NDPK1, NDPK3, AT4G23900, NDPK2.
Step 3: New starting compound: GDP => dGDP. dGDP + Thioredoxin disulfide + H2O <=> GDP + Thioredoxin (R02019, EC 1.17.4.1). Catalysed by ribonucleoside-diphosphate reductase subunit M1: RNR1; ribonucleoside-diphosphate reductase subunit M2: RNR2A, TSO2.
Step 4: dGDP => dGTP. ATP + dGDP <=> ADP + dGTP (R01857, EC 2.7.4.6). Catalysed by nucleoside-diphosphate kinase: NDPK1, NDPK3, AT4G23900, NDPK2.
Step 5: New starting compound: CDP => dCDP. dCDP + Thioredoxin disulfide + H2O <=> Thioredoxin + CDP (R02024, EC 1.17.4.1). Catalysed by ribonucleoside-diphosphate reductase subunit M1: RNR1; ribonucleoside-diphosphate reductase subunit M2: RNR2A, TSO2.
Step 6: dCDP <=> dCTP. ATP + dCDP <=> ADP + dCTP (R02326, EC 2.7.4.6). Catalysed by nucleoside-diphosphate kinase: NDPK1, NDPK3, AT4G23900, NDPK2.
Step 7: New starting compound: UDP => dUDP. Reaction R02018 (RNR1, RNR2A, TSO2), as in step 1 of module M00938.
Step 8: dUDP <=> dUTP. Reaction R02331 (NDPK1, NDPK3, AT4G23900, NDPK2), as in step 2 of module M00938.

## Further reactions
* L-Glutamine => Carbamoyl phosphate. 2 ATP + L-Glutamine + HCO3- + H2O <=> 2 ADP + Orthophosphate + L-Glutamate + Carbamoyl phosphate (R00575, EC 6.3.5.5). Catalysed by carbamoyl-phosphate synthase large subunit: CARB (AT1G29900); carbamoyl-phosphate synthase small subunit: CARA (AT3G27740).
* Carbamoyl phosphate => N-Carbamoyl-L-aspartate. Carbamoyl phosphate + L-Aspartate <=> Orthophosphate + N-Carbamoyl-L-aspartate (R01397, EC 2.1.3.2). Catalysed by aspartate carbamoyltransferase catalytic subunit: PYRB (AT3G20330).
* N-Carbamoyl-L-aspartate <=> (S)-Dihydroorotate. (S)-Dihydroorotate + H2O <=> N-Carbamoyl-L-aspartate (R01993, EC 3.5.2.3). Catalysed by dihydroorotase: PYR4 (AT4G22930).
* (S)-Dihydroorotate <=> Orotate. (S)-Dihydroorotate + Quinone <=> Orotate + Hydroquinone (R01868, EC 1.3.5.2). Catalysed by dihydroorotate dehydrogenase: PYRD (AT5G23300).
* Orotate + 5-Phospho-alpha-D-ribose 1-diphosphate <=> Orotidine 5'-phosphate. Orotidine 5'-phosphate + Diphosphate <=> Orotate + 5-Phospho-alpha-D-ribose 1-diphosphate (R01870, EC 2.4.2.10). Catalysed by uridine monophosphate synthetase: AT3G54470.
* Orotidine 5'-phosphate => UMP. Orotidine 5'-phosphate <=> UMP + CO2 (R00965, EC 4.1.1.23). Catalysed by uridine monophosphate synthetase: AT3G54470.
* Uracil => UMP. UMP + Diphosphate <=> Uracil + 5-Phospho-alpha-D-ribose 1-diphosphate (R00966, EC 2.4.2.9). Catalysed by uracil phosphoribosyltransferase: UPP (AT3G53900).
* UMP => Uridine. UMP + H2O <=> Uridine + Orthophosphate (R00963, EC 3.1.3.5). Catalysed by 5'/3'-nucleotidase: AT1G72880, AT4G14930.
* Uridine => UMP. ATP + Uridine <=> ADP + UMP (R00964, EC 2.7.1.48). Catalysed by uridine kinase: AT1G26190, UKL3 (AT1G55810), AT1G73980, UKL2 (AT3G27190), UKL5 (AT3G27440), UKL4 (AT4G26510), UK/UPRT1 (AT5G40870).
* Uracil <=> Pseudouridine 5'-phosphate. Uracil + D-Ribose 5-phosphate <=> Pseudouridine 5'-phosphate + H2O (R01055, EC 4.2.1.70). Catalysed by pseudouridylate synthase: AT1G50510.
* Uridine => UMP. UTP + Uridine <=> UDP + UMP (R00967). Catalysed by uridine kinase: AT1G26190, UKL3, AT1G73980, UKL2, UKL5, UKL4, UK/UPRT1.
* Uridine => UMP. GTP + Uridine <=> GDP + UMP (R00968, EC 2.7.1.48). Catalysed by uridine kinase: AT1G26190, UKL3, AT1G73980, UKL2, UKL5, UKL4, UK/UPRT1.
* Uridine => UMP. ITP + Uridine <=> IDP + UMP (R00970). Catalysed by uridine kinase: AT1G26190, UKL3, AT1G73980, UKL2, UKL5, UKL4, UK/UPRT1.
* Uridine => Uracil. Uridine + H2O <=> Uracil + D-Ribose (R01080, EC 3.2.2.3). Catalysed by uridine nucleosidase: URH2 (AT1G05620), URH1 (AT2G36310).
* Uridine => UMP. dGTP + Uridine <=> dGDP + UMP (R01880). Catalysed by uridine kinase: AT1G26190, UKL3, AT1G73980, UKL2, UKL5, UKL4, UK/UPRT1.
* Uridine => UMP. dTTP + Uridine <=> dTDP + UMP (R02097). Catalysed by uridine kinase: AT1G26190, UKL3, AT1G73980, UKL2, UKL5, UKL4, UK/UPRT1.
* Uridine => UMP. dCTP + Uridine <=> dCDP + UMP (R02327). Catalysed by uridine kinase: AT1G26190, UKL3, AT1G73980, UKL2, UKL5, UKL4, UK/UPRT1.
* Uridine => UMP. dUTP + Uridine <=> dUDP + UMP (R02332). Catalysed by uridine kinase: AT1G26190, UKL3, AT1G73980, UKL2, UKL5, UKL4, UK/UPRT1.
* UDP => UMP. UDP + H2O <=> UMP + Orthophosphate (R00155, EC 3.6.1.5). Catalysed by apyrase: AT1G14230, AT1G14240, AT1G14250, AT2G02970; apyrase: APY1 (AT3G04080), APY2 (AT5G18280).
* dUMP => dUDP. ATP + dUMP <=> ADP + dUDP (R02098, EC 2.7.4.9). Catalysed by dTMP kinase: ZEU1.
* dUMP => Deoxyuridine. dUMP + H2O <=> Deoxyuridine + Orthophosphate (R02102, EC 3.1.3.5, 3.1.3.89). Catalysed by 5'/3'-nucleotidase: AT1G72880, AT4G14930; 5'-deoxynucleotidase: AT1G26160, AT2G23820.
* Deoxyuridine => dUMP. ATP + Deoxyuridine <=> ADP + dUMP (R02099, EC 2.7.1.21). Catalysed by thymidine kinase: TK1a (AT3G07800), TK1b (AT5G23070).
* dTMP => Thymidine. dTMP + H2O <=> Thymidine + Orthophosphate (R01569, EC 3.1.3.5, 3.1.3.89). Catalysed by 5'/3'-nucleotidase: AT1G72880, AT4G14930; 5'-deoxynucleotidase: AT1G26160, AT2G23820.
* Thymidine => dTMP. ATP + Thymidine <=> ADP + dTMP (R01567, EC 2.7.1.21). Catalysed by thymidine kinase: TK1a, TK1b.
* dTDP => dTMP. dTDP + H2O <=> dTMP + Orthophosphate (R02092, EC 3.6.1.5). Catalysed by apyrase: AT1G14230, AT1G14240, AT1G14250, AT2G02970; apyrase: APY1, APY2.
* dTTP => dTDP. dTTP + H2O <=> dTDP + Orthophosphate (R02095, EC 3.6.1.5). Catalysed by apyrase: AT1G14230, AT1G14240, AT1G14250, AT2G02970; apyrase: APY1, APY2.
* dTTP => dTMP. dTTP + H2O <=> dTMP + Diphosphate (R11323, EC 3.6.1.9). Catalysed by ectonucleotide pyrophosphatase/phosphodiesterase family member 1/3: AT4G29680.
* UTP => UDP. UTP + H2O <=> UDP + Orthophosphate (R00159, EC 3.6.1.5). Catalysed by apyrase: AT1G14230, AT1G14240, AT1G14250, AT2G02970; apyrase: APY1, APY2.
* UTP => UMP. UTP + H2O <=> UMP + Diphosphate (R00662, EC 3.6.1.9). Catalysed by ectonucleotide pyrophosphatase/phosphodiesterase family member 1/3: AT4G29680.
* CTP => CMP. CTP + H2O <=> CMP + Diphosphate (R00515, EC 3.6.1.9). Catalysed by ectonucleotide pyrophosphatase/phosphodiesterase family member 1/3: AT4G29680.
* Cytidine => CMP. ATP + Cytidine <=> ADP + CMP (R00513, EC 2.7.1.48). Catalysed by uridine kinase: AT1G26190, UKL3, AT1G73980, UKL2, UKL5, UKL4, UK/UPRT1.
* CMP => Cytidine. CMP + H2O <=> Cytidine + Orthophosphate (R00511, EC 3.1.3.5, 3.1.3.91). Catalysed by 5'/3'-nucleotidase: AT1G72880, AT4G14930; 7-methylguanosine nucleotidase: AT2G38680.
* Cytidine => CMP. UTP + Cytidine <=> UDP + CMP (R00516). Catalysed by uridine kinase: AT1G26190, UKL3, AT1G73980, UKL2, UKL5, UKL4, UK/UPRT1.
* CMP <=> CDP. ATP + CMP <=> ADP + CDP (R00512, EC 2.7.4.14). Catalysed by UMP-CMP kinase: AT3G60180, AT4G25280, PYR6.
* CDP => CMP. CDP + H2O <=> CMP + Orthophosphate (R00514, EC 3.6.1.5). Catalysed by apyrase: AT1G14230, AT1G14240, AT1G14250, AT2G02970; apyrase: APY1, APY2.
* dCTP => dCMP. dCTP + H2O <=> dCMP + Diphosphate (R01668, EC 3.6.1.12). Catalysed by dCTP diphosphatase: AT3G25400.
* dCMP => dUMP. dCMP + H2O <=> dUMP + Ammonia (R01663, EC 3.5.4.12). Catalysed by dCMP deaminase: AT3G48540.
* dCMP => Deoxycytidine. dCMP + H2O <=> Deoxycytidine + Orthophosphate (R01664, EC 3.1.3.5, 3.1.3.89). Catalysed by 5'/3'-nucleotidase: AT1G72880, AT4G14930; 5'-deoxynucleotidase: AT1G26160, AT2G23820.
* dCMP <=> dCDP. ATP + dCMP <=> ADP + dCDP (R01665, EC 2.7.4.14). Catalysed by UMP-CMP kinase: AT3G60180, AT4G25280, PYR6.
* 2'-Deoxy-5-hydroxymethylcytidine-5'-diphosphate => 2'-Deoxy-5-hydroxymethylcytidine-5'-triphosphate. 2'-Deoxy-5-hydroxymethylcytidine-5'-diphosphate + ATP <=> 2'-Deoxy-5-hydroxymethylcytidine-5'-triphosphate + ADP (R00139, EC 2.7.4.6). Catalysed by nucleoside-diphosphate kinase: NDPK1, NDPK3, AT4G23900, NDPK2.
* Deoxycytidine => Deoxyuridine. Deoxycytidine + H2O <=> Deoxyuridine + Ammonia (R02485, EC 3.5.4.5). Catalysed by cytidine deaminase: CDA1 (AT2G19570), AT4G29570, AT4G29600, AT4G29610, AT4G29620, AT4G29630, AT4G29640.
* Cytidine => CMP. GTP + Cytidine <=> GDP + CMP (R00517, EC 2.7.1.48). Catalysed by uridine kinase: AT1G26190, UKL3, AT1G73980, UKL2, UKL5, UKL4, UK/UPRT1.
* Cytidine => CMP. dATP + Cytidine <=> dADP + CMP (R01548). Catalysed by uridine kinase: AT1G26190, UKL3, AT1G73980, UKL2, UKL5, UKL4, UK/UPRT1.
* Cytidine => Uridine. Cytidine + H2O <=> Uridine + Ammonia (R01878, EC 3.5.4.5). Catalysed by cytidine deaminase: CDA1, AT4G29570, AT4G29600, AT4G29610, AT4G29620, AT4G29630, AT4G29640.
* Cytidine => CMP. dGTP + Cytidine <=> dGDP + CMP (R02091). Catalysed by uridine kinase: AT1G26190, UKL3, AT1G73980, UKL2, UKL5, UKL4, UK/UPRT1.
* Cytidine => CMP. dCTP + Cytidine <=> dCDP + CMP (R02371). Catalysed by uridine kinase: AT1G26190, UKL3, AT1G73980, UKL2, UKL5, UKL4, UK/UPRT1.
* Cytidine => CMP. dUTP + Cytidine <=> dUDP + CMP (R02372). Catalysed by uridine kinase: AT1G26190, UKL3, AT1G73980, UKL2, UKL5, UKL4, UK/UPRT1.
* CTP => CDP. CTP + H2O <=> CDP + Orthophosphate (R00569, EC 3.6.1.5). Catalysed by apyrase: AT1G14230, AT1G14240, AT1G14250, AT2G02970; apyrase: APY1, APY2.
* P1,P4-Bis(5'-uridyl) tetraphosphate => UTP. P1,P4-Bis(5'-uridyl) tetraphosphate + H2O <=> UTP + UMP (R00969, EC 3.6.1.17). Catalysed by bis(5'-nucleosidyl)-tetraphosphatase: NUDX25 (AT1G30110).
* 3'-UMP => Uridine. 3'-UMP + H2O <=> Uridine + Orthophosphate (R01877, EC 3.1.3.6). Catalysed by 5'/3'-nucleotidase: AT1G72880, AT4G14930.
* 3'-CMP => Cytidine. 3'-CMP + H2O <=> Cytidine + Orthophosphate (R02370, EC 3.1.3.6). Catalysed by 5'/3'-nucleotidase: AT1G72880, AT4G14930.

## Compounds on the reference map, across all species
UDP; DNA; RNA; CMP; CTP; L-Glutamine; UTP; Urea; beta-Alanine; UMP; Uracil; CDP; 5-Phospho-alpha-D-ribose 1-diphosphate; Carbamoyl phosphate; Thymine; Thymidine; 3-Oxopropanoate; dCMP; Orotate; Uridine; (S)-Dihydroorotate; dTDP; dTMP; dUMP; Cytosine; Malonate; 5,6-Dihydrouracil; N-Carbamoyl-L-aspartate; dCTP; dTTP; dUTP; Cytidine; Deoxyuridine; 2-Deoxy-D-ribose 1-phosphate; dCDP; Barbiturate; Deoxycytidine; 3',5'-Cyclic CMP; 3-Hydroxypropanoate; Orotidine 5'-phosphate; Pseudouridine 5'-phosphate; (R)-3-Amino-2-methylpropanoate; dUDP; 3'-UMP; Carbamate; Pseudouridine; Methylmalonate; 2',3'-Cyclic CMP; 2',3'-Cyclic UMP; 5-Methylcytosine; 3-Ureidopropionate; 5-Hydroxymethyldeoxycytidylate; 5-Methylbarbiturate; 3'-CMP; P1,P4-Bis(5'-uridyl) tetraphosphate; 2'-Deoxy-5-hydroxymethylcytidine-5'-diphosphate; 2'-Deoxy-5-hydroxymethylcytidine-5'-triphosphate; 3-Oxo-3-ureidopropanoate; (Z)-3-Ureidoacrylate peracid; (Z)-3-Peroxyaminoacrylate; Aminoacrylate; Ureidoacrylate; 3-Oxo-3-ureidoisobutyrate; (R)-5,6-Dihydrothymine; (R)-3-Ureidoisobutyrate; 3',5'-Cyclic UMP

## Modules complete in this genome
* Pyrimidine degradation, uracil => beta-alanine, thymine => 3-aminoisobutanoate (M00046)
* Pyrimidine ribonucleotide biosynthesis, UMP => UDP/UTP,CDP/CTP (M00052)
* Deoxyribonucleotide biosynthesis, ADP/GDP/CDP/UDP => dATP/dGTP/dCTP/dUTP (M00053)
* Pyrimidine deoxyribonucleotide biosynthesis, UDP => dTTP (M00938)

## Related pathways
* Pentose phosphate pathway; Arginine biosynthesis; Alanine, aspartate and glutamate metabolism; Valine, leucine and isoleucine degradation; beta-Alanine metabolism
